Tyrosine metabolism in Sinomonas humi MUSC 117
Subsystem of EMBL GEMs Sinomonas humi MUSC 117, a genome-scale metabolic model of Sinomonas humi MUSC 117. It holds 3 reactions and 3 genes.
The model file names no subsystems; reactions are grouped by the subsystem or pathway that their identifiers have in BiGG, VMH, KEGG or MetaCyc, so a group may be only a fragment of its pathway.

1. 5 carboxymethyl 2 hydroxymuconate delta isomerase, EC 5.3.3.10
   5-Carboxymethyl-2-hydroxymuconate -> 5-Carboxy-2-oxohept-3-enedioate  (cytosol)

2. 2-hydroxyhepta-2,4-diene-1,7-dioate isomerase
   2-Hydroxyhepta-2-4-dienedioate <-> 2-Oxohept-3-ene-1,7-dioate  (cytosol)
   Genes: WP_043120798.1 or WP_043127894.1

3. 2-oxo-hept-3-ene-1,7-dioate hydratase, EC 4.2.1.-
   H2O + 2-Oxohept-3-ene-1,7-dioate -> 2,4-Dihydroxyhept-2-enedioate  (cytosol)
   Genes: WP_043119864.1

Genes: WP_043120798.1, WP_043127894.1, WP_043119864.1